Organism: Escherichia coli (strain 55989 / EAEC)
Category: Metabolic
Propagated by homology from PW000834

Description:
Beta-D-glucuronosides, D-glucuronate and D-fructuronate can be used as a source of carbon for E.coli. They are imported into E.coli's periplasmic space by membrane-associated protein (UidC/gusC), and are further imported into cytoplasm by hydrogen symporter. Beta-glucuronides undergoes hydrolysis by beta-D-glucuronidase to form D-glucuronate. D-glucuronate is isomerized by D-glucuronate isomerase to form D-fructuronate. D-fructuronate is further reduced to D-mannonate by D-mannonate oxidoreductase. D-mannonate dehydratase dehydrated to yield 2-dehydro-3-deoxy-D-gluconate. At this point, a common enzyme, 2-keto-3-deoxygluconokinase, phosphorylates 2-dehydro-3-deoxy-D-gluconate to yield 2-dehydro-3-deoxy-D-gluconate-6-phosphate. This product is then process by KHG/KDPG aldolase which in turn produces D-Glyceraldehyde 3-phosphate and Pyruvic Acid which then go into their respective sub pathways: glycolysis and pyruvate dehydrogenase. The pathway can also start from 3 other points: a hydrogen ion symporter (gluconate/fructuronate transporter GntP) of D-fructuronate, a hydrogen ion symporter (Hexuronate transporter) of aldehydo-D-galacturonate that spontaneously turns into D-tagaturonate. This compound can also be obtained by the reaction of aldehydo-L-galactonate with a NAD dependent l-galactonate oxidoreductase resulting in the release of NADH, hydrogen ion. Tagaturonate then undergoes an NADH-dependent reduction to D-altronate through an altronate oxidoreductase. D-altronate undergoes dehydration to yield 2-dehydro-3-deoxy-D-gluconate, the third and last point where the reaction can start from a hydrogen symporter of a 2-dehydro-3-deoy-D-gluconate.

Reactions among these elements:
1. D-glucopyranuronate => aldehydo-D-glucuronate
2. D-tagaturonate + NADH + Hydrogen Ion => NAD + D-Altronate; enzyme: altronate oxidoreductase

Proteins:
Transporter; Altronate oxidoreductase; Amino-acid acetyltransferase; Galactarate dehydratase; KHG/KDPG aldolase; L-threonine 3-dehydrogenase; Beta-galactosidase; Pyruvate dehydrogenase

Genes in the diagram:
yicJ, ycbS, EC55989_4444, yeiH, dgoT, gntT, hofQ, uxaB, argA, garD, ydfI, ydjH, eda, tdh, lacZ

Compounds and other labels in the diagram:
2-Keto-3-deoxy-6-phosphogluconic acid; 2-Keto-3-deoxy-D-gluconic acid; Adenosine diphosphate; Adenosine triphosphate; aldehydo-D-galacturonate; aldehydo-D-glucuronate; aldehydo-L-galactonate; Benzyl alcohol; Bilirubin diglucuronide; D-Altronate; D-fructuronate; D-glucopyranuronate; D-Glyceraldehyde 3-phosphate; D-mannonate; D-tagaturonate; Hydrogen Ion; NAD; NADH; Protein; Pyruvic acid; Water; Zinc (II) ion

Pathway: Hexuronide and Hexuronate Degradation (PW449850)